# Teichoic acid biosynthesis - Candidatus Fermentimicrarchaeum limneticum
KEGG pathway flt00552
Organism: Candidatus Fermentimicrarchaeum limneticum (Prokaryotes > Archaea > Microcaldota > Fermentimicrarchaeum)
Derived from the reference map by orthology, which does not show that the pathway is active here.
Class: Metabolism > Glycan biosynthesis and metabolism

[Reactions]
* di-trans,poly-cis-Undecaprenyl diphosphate => di-trans,poly-cis-Undecaprenyl phosphate. di-trans,poly-cis-Undecaprenyl diphosphate + H2O <=> di-trans,poly-cis-Undecaprenyl phosphate + Orthophosphate (R05627, EC 3.6.1.27). Catalysed by undecaprenyl-diphosphatase: Sv326_1304.
